MapMan bin: Cytoskeleton organisation > actin and tubulin folding > Prefoldin co-chaperone complex
Species: Anthoceros agrestis
Database: MapMan bin assignment (PLAZA 5.0)
Identifier: 20.3.2
Parent bin: Cytoskeleton organisation > actin and tubulin folding
Child terms with annotated genes: Cytoskeleton organisation > actin and tubulin folding > Prefoldin co-chaperone complex > component PFD1 (1); Cytoskeleton organisation > actin and tubulin folding > Prefoldin co-chaperone complex > component PFD2 (2); Cytoskeleton organisation > actin and tubulin folding > Prefoldin co-chaperone complex > component PFD3 (1); Cytoskeleton organisation > actin and tubulin folding > Prefoldin co-chaperone complex > component PFD4 (1); Cytoskeleton organisation > actin and tubulin folding > Prefoldin co-chaperone complex > component PFD5 (1); Cytoskeleton organisation > actin and tubulin folding > Prefoldin co-chaperone complex > component PFD6 (1)

Cytoskeleton organisation > actin and tubulin folding > Prefoldin co-chaperone complex > component PFD1 (1):
- AagrBONN_evm.TU.Sc2ySwM_362.1895

Cytoskeleton organisation > actin and tubulin folding > Prefoldin co-chaperone complex > component PFD2 (2):
- AagrBONN_evm.TU.Sc2ySwM_228.3583
- AagrBONN_evm.TU.Sc2ySwM_344.1360

Cytoskeleton organisation > actin and tubulin folding > Prefoldin co-chaperone complex > component PFD3 (1):
AagrBONN_evm.TU.Sc2ySwM_344.4436

Cytoskeleton organisation > actin and tubulin folding > Prefoldin co-chaperone complex > component PFD4 (1):
AagrBONN_evm.TU.Sc2ySwM_369.398

Cytoskeleton organisation > actin and tubulin folding > Prefoldin co-chaperone complex > component PFD5 (1):
- AagrBONN_evm.TU.Sc2ySwM_117.4013

Cytoskeleton organisation > actin and tubulin folding > Prefoldin co-chaperone complex > component PFD6 (1):
AagrBONN_evm.TU.Sc2ySwM_344.2433
